Ash1l
Organism: Mus musculus (translated from human by orthology)
Modification: trimethylation
Protein name: Histone-lysine N-methyltransferase ASH1L

Substrates and sites (the sources may list a subunit or partner of the modifying enzyme):
H3c1; H3c8; H3c10; H3c11: Lys37 [SIGNOR; PMID 21239497]
H3c2; H3c3; H3c4; H3c6; H3c7; H3c13; H3c14; H3c15: Lys37 [SIGNOR; PMID 21239497]